A KEGG organism pathway
Organism: Macrotis lagotis (bilby) (Eukaryotes > Animals > Mammals > other Metatheria)
Derived from the reference map by orthology, which does not show that the pathway is active here.
Only part of this genome's gene assignments is listed here.

Interactions and regulation (reference wiring, genes placed by orthology)
- Key: -> activation, -| inhibition, => induced expression, =| repressed expression, --- binding, -+- dissociation, ..> indirect effect, -/- lost interaction, ... state change.
- PEX7 is linked to PEX5L/PEX5 (relation type not given)
- PEX5L/PEX5 is linked to PEX14 (relation type not given)
- PEX13 is linked to PEX14 (relation type not given)

Genes
- IDH1 (141491005): isocitrate dehydrogenase [K00031; EC 1.1.1.42]
- IDH2 (141521473): isocitrate dehydrogenase [K00031; EC 1.1.1.42]
- XDH (141504574): xanthine dehydrogenase/oxidase [K00106; EC 1.17.1.4, 1.17.3.2]
- 141492021: acyl-CoA oxidase [K00232; EC 1.3.3.6]
- ACOX1 (141514069): acyl-CoA oxidase [K00232; EC 1.3.3.6]
- 141487803: D-aspartate oxidase [K00272; EC 1.4.3.1]
- DAO (141501786): D-amino-acid oxidase [K00273; EC 1.4.3.3]
- PIPOX (141488756): sarcosine oxidase / L-pipecolate oxidase [K00306; EC 1.5.3.1, 1.5.3.7]
- PHYH (141493159): phytanoyl-CoA hydroxylase [K00477; EC 1.14.11.18]
- CRAT (141505274): carnitine O-acetyltransferase [K00624; EC 2.3.1.7]
- 141514852: carnitine O-acetyltransferase [K00624; EC 2.3.1.7]
- GNPAT (141513336): glyceronephosphate O-acyltransferase [K00649; EC 2.3.1.42]
- 141495839: bile acid-CoA:amino acid N-acyltransferase [K00659; EC 2.3.1.65, 3.1.2.27, 3.1.2.2]
- AGPS (141507709): alkyldihydroxyacetonephosphate synthase [K00803; EC 2.5.1.26]
- AGXT (141490625): alanine-glyoxylate transaminase / serine-glyoxylate transaminase / serine-pyruvate transaminase [K00830; EC 2.6.1.44, 2.6.1.45, 2.6.1.51]
- MVK (141501798): mevalonate kinase [K00869; EC 2.7.1.36]
- MLYCD (141504629): malonyl-CoA decarboxylase [K01578; EC 4.1.1.9]
- HMGCL (141508989): hydroxymethylglutaryl-CoA lyase [K01640; EC 4.1.3.4]
- HMGCLL1 (141523778): hydroxymethylglutaryl-CoA lyase [K01640; EC 4.1.3.4]
- AMACR (141502367): alpha-methylacyl-CoA racemase [K01796; EC 5.1.99.4]
- ACSL3 (141490889): long-chain-fatty-acid---CoA ligase [K01897; EC 6.2.1.3]
- ACSL4 (141502110): long-chain-fatty-acid---CoA ligase [K01897; EC 6.2.1.3]
- ACSL6 (141506472): long-chain-fatty-acid---CoA ligase [K01897; EC 6.2.1.3]
- ACSL1 (141517634): long-chain-fatty-acid---CoA ligase [K01897; EC 6.2.1.3]
- ACSL5 (141521278): long-chain-fatty-acid---CoA ligase [K01897; EC 6.2.1.3]
- NUDT12 (141502924): NAD+ diphosphatase [K03426; EC 3.6.1.22]
- NUDT13 (141520894): NAD+ diphosphatase [K03426; EC 3.6.1.22]
- CAT (141518449): catalase [K03781; EC 1.11.1.6]
- SOD2 (141488139): superoxide dismutase, Fe-Mn family [K04564; EC 1.15.1.1]
- ABCD1 (141496800): ATP-binding cassette, subfamily D (ALD), member 1 [K05675; EC 7.6.2.4]
- ABCD2 (141493456): ATP-binding cassette, subfamily D (ALD), member 2 [K05676; EC 7.6.2.4]
- ABCD3 (141488261): ATP-binding cassette, subfamily D (ALD), member 3 [K05677; EC 7.6.2.4]
- ABCD4 (141522358): ATP-binding cassette, subfamily D (ALD), member 4 [K05678; EC 7.6.2.8]
- CROT (141492536): carnitine O-octanoyltransferase [K05940; EC 2.3.1.137]
- PEX2 (141502833): peroxin-2 [K06664; EC 2.3.2.27, 2.3.2.36]
- ACAA1 (141496671): acetyl-CoA acyltransferase 1 [K07513; EC 2.3.1.16]
- EHHADH (141489006): enoyl-CoA hydratase / 3-hydroxyacyl-CoA dehydrogenase / 3,2-trans-enoyl-CoA isomerase [K07514; EC 4.2.1.17, 1.1.1.35, 5.3.3.8]
- PECR (141490970): peroxisomal trans-2-enoyl-CoA reductase [K07753; EC 1.3.1.38]
- EPHX2 (141504754): soluble epoxide hydrolase / lipid-phosphate phosphatase [K08726; EC 3.3.2.10, 3.1.3.76]
- SLC27A2 (141521796): solute carrier family 27 (fatty acid transporter), member 2 [K08746; EC 6.2.1.-, 6.2.1.3]
- SCP2 (141512455): sterol carrier protein 2 [K08764; EC 2.3.1.176]
- ACOX2 (141496364): 3alpha,7alpha,12alpha-trihydroxy-5beta-cholestanoyl-CoA 24-hydroxylase [K10214; EC 1.17.99.3]
- 141521864: dehydrogenase/reductase SDR family member 4 [K11147; EC 1.1.-.-]
- PRDX5 (141518828): peroxiredoxin 5 [K11187; EC 1.11.1.24]
- HAO2 (141488479): (S)-2-hydroxy-acid oxidase [K11517; EC 1.1.3.15]
- HAO1 (141504457): (S)-2-hydroxy-acid oxidase [K11517; EC 1.1.3.15]
- HACL1 (141494504): 2-hydroxyacyl-CoA lyase [K12261; EC 4.1.2.63]
- HSD17B4 (141497980): (3R)-3-hydroxyacyl-CoA dehydrogenase / 3a,7a,12a-trihydroxy-5b-cholest-24-enoyl-CoA hydratase / enoyl-CoA hydratase 2 [K12405; EC 1.1.1.-, 4.2.1.107, 4.2.1.119]
- DECR2 (141495566): 2,4-dienoyl-CoA reductase [(3E)-enoyl-CoA-producing], peroxisomal [K13237; EC 1.3.1.124]
- NOS2 (141488718): nitric-oxide synthase, inducible [K13241; EC 1.14.13.39]
- PMVK (141513497): phosphomevalonate kinase [K13273; EC 2.7.4.2]
- PRDX1 (141512545): peroxiredoxin 1 [K13279; EC 1.11.1.24]
- GSTK1 (141492819): glutathione S-transferase kappa 1 [K13299; EC 2.5.1.18]
- 141492821: glutathione S-transferase kappa 1 [K13299; EC 2.5.1.18]
- PEX16 (141518489): peroxin-16 [K13335]
- PEX3 (141488042): peroxin-3 [K13336]
- PEX19 (141513357): peroxin-19 [K13337]
- PEX6 (141523637): peroxin-6 [K13339; EC 3.6.4.-]
- PEX7 (141488007): peroxin-7 [K13341]
- PEX5L (141490755): peroxin-5 [K13342]
- PEX5 (141493333): peroxin-5 [K13342]
- PEX14 (141509161): peroxin-14 [K13343]
- PEX13 (141502171): peroxin-13 [K13344]
- PEX10 (141509280): peroxin-10 [K13346; EC 2.3.2.27]
- PXMP2 (141501296): peroxisomal membrane protein 2 [K13347]
- MPV17L2 (141501123): protein Mpv17 [K13348]
- MPV17 (141504685): protein Mpv17 [K13348]
- MPV17L (141495297): Mpv17-like protein [K13349]
- PXMP4 (141505883): peroxisomal membrane protein 4 [K13350]
- PEX11B (141488519): peroxin-11B [K13352]
- PEX11G (141501277): peroxin-11C [K13353]
- SLC25A17 (141515439): solute carrier family 25 (peroxisomal adenine nucleotide transporter), member 17 [K13354]
- NUDT19 (141505553): acyl-coenzyme A diphosphatase NUDT19, mitochondrial [K13355; EC 3.6.1.77]
- FAR2 (141493440): alcohol-forming fatty acyl-CoA reductase [K13356; EC 1.2.1.84]
- FAR1 (141518378): alcohol-forming fatty acyl-CoA reductase [K13356; EC 1.2.1.84]
- 141500447: peroxisomal coenzyme A diphosphatase NUDT7 [K17879; EC 3.6.1.77]
- NUDT7 (141500468): peroxisomal coenzyme A diphosphatase NUDT7 [K17879; EC 3.6.1.77]

The pathway described above: Peroxisome - Macrotis lagotis (bilby)
KEGG pathway mlao04146
Class: Cellular Processes > Transport and catabolism
